Peptidoglycan biosynthesis I

Organism: Ipomoea triloba
Source: Plant Reactome R-ITR-1119436

Inferred computationally, by protein orthology, from the curated rice pathway; names of forms and residue numbers follow that pathway's proteins.

Parent pathway: Carbohydrate metabolism

Steps, following the curated links (steps without a link are placed after those that make their inputs):

1. UDP-N-acetylmuramoylalanine--D-glutamate ligase
Inputs: UDP-N-acetylmuramoyl-L-alanine + D-Glu + ATP
Outputs: UDP-N-acetylmuramoyl-L-alanyl-D-glutamate + Pi + ADP
Takes place in: cytosol
Catalyst: LOC116027694, UDP-N-acetylmuramoylalanine-D-glutamate ligase activity (EC 6.3.2.9)
Where:
  D-Glu = D-glutamic acid
  UDP-N-acetylmuramoyl-L-alanyl-D-glutamate = UDP-N-acetylmuramoyl-L-alanyl-D-glutamic acid
Leads to: step 2

2. UDP-N-acetylmuramoylalanyl-D-glutamate--2,6-diaminopimelate ligase
Inputs: UDP-N-acetylmuramoyl-L-alanyl-D-glutamate + meso-diaminopimelate + ATP
Outputs: UDP-N-acetylmuramoyl-L-alanyl-D-glutamyl-meso-2,6-diaminoheptanedioate + Pi + ADP
Takes place in: cytosol
Catalyst: LOC116027694, UDP-N-acetylmuramoylalanine-D-glutamate ligase activity (EC 6.3.2.9)
Where:
  meso-diaminopimelate = meso-2,6-diaminopimelic acid
  UDP-N-acetylmuramoyl-L-alanyl-D-glutamyl-meso-2,6-diaminoheptanedioate = UDP-N-acetylmuramoyl-L-alanyl-D-gamma-glutamyl-meso-2,6-diaminoheptanedioic acid
Leads to: step 4

3. D-alanine--D-alanine ligase
Inputs: 2 D-Ala [cytosol] + ATP [cytosol]
Outputs: D-alanyl-D-alanine [cytoplasm] + Pi [cytosol] + ADP [cytosol]
Catalyst: D-alanine--D-alanine ligase [cytosol], D-alanine-D-alanine ligase activity (EC 6.3.2.4)
Where:
  D-Ala = D-alanine
  D-alanine--D-alanine ligase = any of Homologues of phosphoribosylaminoimidazole carboxylase (LOC_OS01G10280.1), LOC115999733
  Homologues of phosphoribosylaminoimidazole carboxylase (LOC_OS01G10280.1) = any of itb05g04670, LOC115999660, itb08g14640
Leads to: step 4

4. UDP-N-acetylmuramoylalanyl-D-glutamyl-2,6-diaminopimelate--D-alanyl- D-alanine ligase
Inputs: UDP-N-acetylmuramoyl-L-alanyl-D-glutamyl-meso-2,6-diaminoheptanedioate [cytosol] + D-alanyl-D-alanine [cytoplasm] + ATP [cytosol]
Outputs: a UDP-N-acetylmuramoyl-pentapeptide [cytosol] + Pi [cytosol] + ADP [cytosol]
Catalyst: LOC116027694 [cytosol], UDP-N-acetylmuramoylalanine-D-glutamate ligase activity (EC 6.3.2.9)

5. UDP-N-acetylglucosamine 1-carboxyvinyltransferase
Inputs: UDP-GlcNAc + PEP
Outputs: UDP-GlcNAc-enolpyruvate + Pi
Takes place in: cytosol
Catalyst: Homologues of UDP-N-acetylglucosamine transferase subunit ALG13 (LOC_OS02G26814.1), UDP-N-acetylglucosamine 1-carboxyvinyltransferase activity (EC 2.5.1.7)
Where:
  UDP-GlcNAc = UDP-N-acetyl-alpha-D-glucosamine(2-)
  PEP = phosphonatoenolpyruvate
  UDP-GlcNAc-enolpyruvate = UDP-N-acetyl-3-O-(1-carboxyvinyl)-D-glucosamine
  Homologues of UDP-N-acetylglucosamine transferase subunit ALG13 (LOC_OS02G26814.1) = any of LOC116004966, LOC116022606

Genes (7): LOC115999660, LOC115999733, LOC116004966, LOC116022606, LOC116027694, itb05g04670, itb08g14640